Organism: Prunella fulvescens. Proteins placed by automatic annotation (unreviewed entries).

Other members. Genes: Ass1 (PRUFUL_R15072, A0A7L2ZP08)

Pathway: L-arginine biosynthesis (amino-acid biosynthesis) in Prunella fulvescens.
